MapMan bin: Vesicle trafficking > post-Golgi trafficking > clathrin coated vesicle (CCV) machinery > AP-2 cargo adaptor complex > large subunit beta (AP1/2B)
Species: Actinidia chinensis
Database: MapMan bin assignment (PLAZA 5.0)
Identifier: 22.3.1.3.2
Parent bin: Vesicle trafficking > post-Golgi trafficking > clathrin coated vesicle (CCV) machinery > AP-2 cargo adaptor complex

Genes assigned to this bin (2):
- Actinidia33743
- Actinidia14582
